ecModel_batch_curated (Yeast-Species-GEMs, ec_Komagataella_pastoris_GEM): Porphyrin and chlorophyll metabolism
Organism: Komagataella pastoris
13 reactions and 12 genes.

- ATP + L-glutamate + tRNA(Glu) => AMP + diphosphate + Glu-tRNA(Glu) in the cytoplasm. glutamyl-tRNA synthetase (EC 6.1.1.17), encoded by GUS1.
- ATP + L-glutamate + tRNA(Glu) => AMP + diphosphate + Glu-tRNA(Glu) in the mitochondrion. glutamyl-tRNA synthetase (EC 6.1.1.17), encoded by MSE1.
- preuroporphyrinogen => H2O + uroporphyrinogen III in the cytoplasm. uroporphyrinogen-III synthase (EC 4.2.1.75), encoded by HEM4.
- 2 S-adenosyl-L-methionine + uroporphyrinogen III => H+ + precorrin-2 + 2 S-adenosyl-L-homocysteine in the cytoplasm. uroporphyrinogen methyltransferase (EC 2.1.1.107), encoded by MET1.
- NAD + precorrin-2 => H+ + NADH + sirohydrochlorin in the cytoplasm. sirohydrochlorin dehydrogenase (EC 1.3.1.76, 4.99.1.4), encoded by MET8.
- iron(2+) + sirohydrochlorin => 3 H+ + siroheme in the cytoplasm. sirohydrochlorin ferrochetalase (EC 1.3.1.76, 4.99.1.4), encoded by MET8.
- 4 H+ + uroporphyrinogen III + 0.00087627 prot_C4R629 => 4 CO2 + coproporphyrinogen III in the cytoplasm. uroporphyrinogen decarboxylase (uroporphyrinogen III) (No1), encoded by HEM12.
- coproporphyrinogen III + 2 H+ + oxygen => 2 CO2 + 2 H2O + protoporphyrinogen in the cytoplasm. coproporphyrinogen oxidase (O2 required) (EC 1.3.3.3), encoded by HEM13.
- H+ [mitochondrion] + L-glycine [mitochondrion] + succinyl-CoA [mitochondrion] + 0.00042215 prot_C4R1J1 [cytoplasm] => 5-aminolevulinate [mitochondrion] + CO2 [mitochondrion] + CoA [mitochondrion]. 5-aminolevulinate synthase (No1), encoded by HEM1.
- 2 5-aminolevulinate + 1.7253e-05 prot_C4R7U2 => H+ + 2 H2O + porphobilinogen in the cytoplasm. porphobilinogen synthase (No1), encoded by HEM2.
- 3 oxygen [mitochondrion] + 2 protoporphyrinogen [mitochondrion] + 1.9701e-05 prot_C4R6Q7 [cytoplasm] => 6 H2O [mitochondrion] + 2 protoporphyrin [mitochondrion]. protoporphyrinogen oxidase (No1), encoded by HEM14.
- iron(2+) + protoporphyrin => ferroheme b + 2 H+ in the mitochondrion. ferrochelatase (EC 4.99.1.1), encoded by HEM15.
- farnesyl diphosphate + ferroheme b + H2O => diphosphate + heme o in the mitochondrion. Heme O synthase (EC 2.5.1.-), encoded by COX10.